One subsystem of EMBL GEMs Moraxella boevrei DSM 14165, a genome-scale metabolic model of Moraxella boevrei DSM 14165: 3 reactions and 2 genes.
The model file names no subsystems; reactions are grouped by the subsystem or pathway that their identifiers have in BiGG, VMH, KEGG or MetaCyc, so a group may be only a fragment of its pathway.

1. Acyl Carrier Protein Synthase, EC 3.6.1.-
   Coenzyme A + H2O => 2 H+ + Pantetheine 4'-phosphate + Adenosine 3',5'-bisphosphate  (cytosol)
   Genes: WP_019519280.1

2. 5,10-methylenetetrahydrofolate reductase (FADH2), EC 1.7.99.5
   Flavin adenine dinucleotide reduced + H+ + 5,10-Methylenetetrahydrofolate => 5-Methyltetrahydrofolate + Flavin adenine dinucleotide oxidized  (cytosol)

3. Phosphopantothenate-cysteine ligase, EC 6.3.2.5
   D-4'-Phosphopantothenate + CTP + L-Cysteine => N-((R)-4-Phosphopantothenoyl)-L-cysteine + CDP + H+ + Phosphate  (cytosol)
   Genes: WP_019520913.1

Genes: WP_019519280.1, WP_019520913.1

Subsystem: Vitamins and Cofactor Biosynthesis